# Carbon fixation in photosynthetic organisms - Candidatus Erwinia haradaeae
KEGG pathway ehd00710
Organism: Candidatus Erwinia haradaeae (Prokaryotes > Bacteria > Enterobacteria > Erwinia)
The steps and any description are KEGG's general ones. This genome's genes are matched to them by orthology.
Class: Metabolism > Energy metabolism

Reductive pentose phosphate cycle (Calvin cycle) (module M00165, partly present)
(1) CO2 + D-Ribulose 1,5-bisphosphate => 3-Phospho-D-glycerate. Reaction R00024. No gene is listed for this step.
(2) 3-Phospho-D-glycerate => 3-Phospho-D-glyceroyl phosphate. ATP + 3-Phospho-D-glycerate <=> ADP + 3-Phospho-D-glyceroyl phosphate (R01512, EC 2.7.2.3). Catalysed by phosphoglycerate kinase: pgk (ERCIPSTX3056_315).
(3) 3-Phospho-D-glyceroyl phosphate => D-Glyceraldehyde 3-phosphate. D-Glyceraldehyde 3-phosphate + Orthophosphate + NAD+ <=> 3-Phospho-D-glyceroyl phosphate + NADH + H+ (R01061, EC 1.2.1.12). Catalysed by glyceraldehyde 3-phosphate dehydrogenase (phosphorylating): gapA (ERCIPSTX3056_132).
(4) D-Glyceraldehyde 3-phosphate <=> Glycerone phosphate (R01015, EC 5.3.1.1). Catalysed by triosephosphate isomerase (TIM): tpiA (ERCIPSTX3056_397).
(5) D-Glyceraldehyde 3-phosphate + Glycerone phosphate => D-Fructose 1,6-bisphosphate. D-Fructose 1,6-bisphosphate <=> Glycerone phosphate + D-Glyceraldehyde 3-phosphate (R01068, EC 4.1.2.13). Catalysed by fructose-bisphosphate aldolase, class II: fbaA (ERCIPSTX3056_314).
(6) D-Fructose 1,6-bisphosphate => D-Fructose 6-phosphate. Reaction R00762. No gene is listed for this step.
(7) D-Fructose 6-phosphate + D-Glyceraldehyde 3-phosphate <=> D-Erythrose 4-phosphate + D-Xylulose 5-phosphate (R01067, EC 2.2.1.1). Catalysed by transketolase: tktA (ERCIPSTX3056_316).
(8) D-Erythrose 4-phosphate + Glycerone phosphate => Sedoheptulose 1,7-bisphosphate. Sedoheptulose 1,7-bisphosphate <=> Glycerone phosphate + D-Erythrose 4-phosphate (R01829, EC 4.1.2.13). Catalysed by fructose-bisphosphate aldolase, class II: fbaA.
(9) From the product of step 7: D-Erythrose 4-phosphate + D-Fructose 6-phosphate => Sedoheptulose 7-phosphate + D-Glyceraldehyde 3-phosphate. Reaction R08575. No gene is listed for this step.
(10) From the product of step 8: Sedoheptulose 1,7-bisphosphate => Sedoheptulose 7-phosphate. Reaction R01845. No gene is listed for this step.
(11) Sedoheptulose 7-phosphate + D-Glyceraldehyde 3-phosphate <=> D-Ribose 5-phosphate + D-Xylulose 5-phosphate (R01641, EC 2.2.1.1). Catalysed by transketolase: tktA.
(12) D-Ribose 5-phosphate <=> D-Ribulose 5-phosphate (R01056, EC 5.3.1.6). Catalysed by ribose 5-phosphate isomerase A: rpiA (ERCIPSTX3056_013).
(13) From the product of step 11: D-Xylulose 5-phosphate => D-Ribulose 5-phosphate. D-Ribulose 5-phosphate <=> D-Xylulose 5-phosphate (R01529, EC 5.1.3.1). Catalysed by ribulose-phosphate 3-epimerase: rpe (ERCIPSTX3056_618).
(14) D-Ribulose 5-phosphate => D-Ribulose 1,5-bisphosphate. Reaction R01523. No gene is listed for this step.

Further reactions
* Oxaloacetate => (S)-Malate. (S)-Malate + NAD+ <=> Oxaloacetate + NADH + H+ (R00342, EC 1.1.1.37). Catalysed by malate dehydrogenase: mdh (ERCIPSTX3056_551).
